One subsystem of EMBL GEMs Pseudodesulfovibrio indicus J2, a genome-scale metabolic model of Pseudodesulfovibrio indicus J2: 92 reactions and 46 genes.
The model file names no subsystems; reactions are grouped by the subsystem or pathway that their identifiers have in BiGG, VMH, KEGG or MetaCyc, so a group may be only a fragment of its pathway.

1. Adenylate kinase, EC 2.7.4.3
   AMP + ATP <-> 2 ADP  (cytosol)
   Genes: WP_066804138.1

2. Adentylate kinase (GTP), EC 2.7.4.4
   AMP + GTP <-> ADP + GDP  (cytosol)
   Genes: WP_066804138.1

3. Adenylate cyclase, EC 4.6.1.1
   ATP -> CAMP + Diphosphate  (cytosol)
   Genes: WP_066800038.1 or WP_066802146.1 or WP_066802525.1

4. 3',5'-cyclic-nucleotide phosphodiesterase, EC 3.1.4.53
   CAMP + H2O -> AMP + H+  (cytosol)
   Genes: WP_078063813.1

5. ATP amine hydrolysis (spontaneous), EC 3.5.4.18
   ATP + H+ + H2O -> ITP + Ammonium  (cytosol)
   Genes: none (spontaneous)

6. Adentylate kinase (ITP)
   AMP + ITP <-> ADP + IDP  (cytosol)
   Genes: WP_066804138.1

7. Nucleoside-triphosphatase (ITP), EC 3.6.1.5
   H2O + ITP -> H+ + IDP + Phosphate  (cytosol)
   Genes: WP_066801969.1

8. Nucleoside triphosphate pyrophosphorylase (itp), EC 3.6.1.8
   H2O + ITP -> H+ + IMP + Diphosphate  (cytosol)
   Genes: WP_066800768.1

9. 5'-nucleotidase (IMP), EC 3.1.3.5
   H2O + IMP -> Inosine + Phosphate  (cytosol)
   Genes: WP_066804494.1

10. Purine-nucleoside phosphorylase (Inosine), EC 2.4.2.15
   Inosine + Phosphate <-> Hypoxanthine + Alpha-D-Ribose 1-phosphate  (cytosol)
   Genes: WP_066805103.1

11. Hypoxanthine dehydrogenase, EC 1.17.1.4
   H2O + Hypoxanthine + NAD+ -> H+ + NADH + Xanthine  (cytosol)
   Genes: WP_066805029.1

12. Purine-nucleoside phosphorylase (Xanthosine), EC 2.4.2.1
   Phosphate + Xanthosine <-> Alpha-D-Ribose 1-phosphate + Xanthine  (cytosol)
   Genes: WP_066805103.1

13. Purine-nucleoside phosphorylase (Adenosine), EC 2.4.2.1
   Adenosine + Phosphate <-> Adenine + Alpha-D-Ribose 1-phosphate  (cytosol)
   Genes: WP_066805103.1

14. Adenine phosphoribosyltransferase, EC 2.4.2.8
   Adenine + 5-Phospho-alpha-D-ribose 1-diphosphate -> AMP + Diphosphate  (cytosol)
   Genes: WP_066804037.1

15. Purine-nucleoside phosphorylase (Deoxyadenosine), EC 2.4.2.1
   Deoxyadenosine + Phosphate <-> 2-Deoxy-D-ribose 1-phosphate + Adenine  (cytosol)
   Genes: WP_066805103.1

16. Deoxyuridine phosphorylase, EC 2.4.2.4
   Deoxyuridine + Phosphate <-> 2-Deoxy-D-ribose 1-phosphate + Uracil  (cytosol)
   Genes: WP_066799710.1 or WP_066805103.1

17. Purine-nucleoside phosphorylase (Deoxyguanosine), EC 2.4.2.4
   Deoxyguanosine + Phosphate <-> 2-Deoxy-D-ribose 1-phosphate + Guanine  (cytosol)
   Genes: WP_066805103.1

18. Purine-nucleoside phosphorylase (Deoxyinosine), EC 2.4.2.4
   Deoxyinosine + Phosphate <-> 2-Deoxy-D-ribose 1-phosphate + Hypoxanthine  (cytosol)
   Genes: WP_066805103.1

19. Thymidine phosphorylase, EC 2.4.2.4
   Phosphate + Thymidine <-> 2-Deoxy-D-ribose 1-phosphate + Thymine  (cytosol)
   Genes: WP_066799710.1

20. Hypoxanthine phosphoribosyltransferase (Hypoxanthine), EC 2.4.2.8
   Hypoxanthine + 5-Phospho-alpha-D-ribose 1-diphosphate -> IMP + Diphosphate  (cytosol)
   Genes: WP_066799487.1 or WP_066803836.1

21. Guanine phosphoribosyltransferase, EC 2.4.2.8
   Guanine + 5-Phospho-alpha-D-ribose 1-diphosphate -> GMP + Diphosphate  (cytosol)
   Genes: WP_066799487.1 or WP_066803836.1 or WP_066804037.1

22. Guanylate kinase (GMP:ATP), EC 2.7.4.8
   ATP + GMP <-> ADP + GDP  (cytosol)
   Genes: WP_066805710.1

23. 5'-nucleotidase (GMP), EC 3.1.3.5
   GMP + H2O -> Guanosine + Phosphate  (cytosol)
   Genes: WP_066804494.1 or WP_066806600.1

24. Purine-nucleoside phosphorylase (Guanosine), EC 2.4.2.15
   Guanosine + Phosphate <-> Guanine + Alpha-D-Ribose 1-phosphate  (cytosol)
   Genes: WP_066805103.1

25. Pyrimidine-nucleoside phosphorylase (uracil), EC 2.4.2.3
   Phosphate + Uridine <-> Alpha-D-Ribose 1-phosphate + Uracil  (cytosol)

26. Uracil phosphoribosyltransferase, EC 2.4.2.9
   5-Phospho-alpha-D-ribose 1-diphosphate + Uracil -> Diphosphate + UMP  (cytosol)
   Genes: WP_066805752.1 or WP_066807024.1

27. 5'-nucleotidase (UMP), EC 3.1.3.5
   H2O + UMP -> Phosphate + Uridine  (cytosol)
   Genes: WP_066804494.1 or WP_066806600.1

28. UMP kinase, EC 2.7.4.4
   ATP + UMP <-> ADP + UDP  (cytosol)
   Genes: WP_066800760.1 or WP_066805364.1

29. Xanthine dehydrogenase, EC 1.17.1.4
   H2O + NAD+ + Xanthine -> H+ + NADH + Urate  (cytosol)
   Genes: WP_066805029.1

30. Xanthine phosphoribosyltransferase, EC 2.4.2.8
   5-Phospho-alpha-D-ribose 1-diphosphate + Xanthine -> Diphosphate + Xanthosine 5'-phosphate  (cytosol)
   Genes: WP_066803836.1

31. 5'-nucleotidase (XMP), EC 3.1.3.5
   H2O + Xanthosine 5'-phosphate -> Phosphate + Xanthosine  (cytosol)
   Genes: WP_066804494.1 or WP_066806600.1

32. Cytosine deaminase, EC 3.5.4.1
   Cytosine + H+ + H2O -> Ammonium + Uracil  (cytosol)
   Genes: WP_066806239.1 or WP_066807198.1

33. Cytidylate kinase (CMP), EC 2.7.4.25
   ATP + CMP <-> ADP + CDP  (cytosol)
   Genes: WP_066800760.1

34. Nucleoside-diphosphate kinase (ATP:CDP), EC 2.7.4.6
   ATP + CDP <-> ADP + CTP  (cytosol)
   Genes: WP_066804063.1 or WP_066804138.1

35. Nucleoside-triphosphatase (CTP), EC 3.6.1.5
   CTP + H2O -> CDP + H+ + Phosphate  (cytosol)
   Genes: WP_066801969.1

36. Pyruvate kinase(4), EC 2.7.1.40
   CDP + H+ + Phosphoenolpyruvate -> CTP + Pyruvate  (cytosol)
   Genes: WP_066801548.1

37. Nucleoside triphosphate pyrophosphorylase (ctp), EC 3.6.1.8
   CTP + H2O -> CMP + H+ + Diphosphate  (cytosol)
   Genes: WP_066803517.1 or WP_066805145.1

38. Ribonucleoside triphosphate reductase  CTP, EC 1.17.4.2
   CTP + Reduced thioredoxin -> DCTP + H2O + Oxidized thioredoxin  (cytosol)
   Genes: WP_066805887.1

39. Nucleoside-diphosphate kinase (ATP:dCDP), EC 2.7.4.6
   ATP + DCDP <-> ADP + DCTP  (cytosol)
   Genes: WP_066804063.1 or WP_066804138.1

40. Nucleoside triphosphate pyrophosphorylase (dctp), EC 3.6.1.65
   DCTP + H2O -> DCMP + H+ + Diphosphate  (cytosol)
   Genes: WP_066803517.1 or WP_066805145.1

41. Cytidylate kinase (dCMP), EC 2.7.4.25
   ATP + DCMP <-> ADP + DCDP  (cytosol)
   Genes: WP_066800760.1

42. 5'-nucleotidase (dCMP), EC 3.1.3.89
   DCMP + H2O -> Deoxycytidine + Phosphate  (cytosol)
   Genes: WP_066804494.1 or WP_066806600.1

43. Deoxycytidine deaminase, EC 3.5.4.5
   Deoxycytidine + H+ + H2O -> Deoxyuridine + Ammonium  (cytosol)
   Genes: WP_066799708.1

44. Deoxyuridine kinase (ATP:Deoxyuridine), EC 2.7.1.21
   ATP + Deoxyuridine -> ADP + DUMP + H+  (cytosol)
   Genes: WP_066804375.1

45. 5'-nucleotidase (dUMP), EC 3.1.3.89
   DUMP + H2O -> Deoxyuridine + Phosphate  (cytosol)
   Genes: WP_066804494.1 or WP_066806600.1

46. Thymidylate synthase, EC 2.1.1.45
   DUMP + 5,10-Methylenetetrahydrofolate -> 7,8-Dihydrofolate + DTMP  (cytosol)
   Genes: WP_066805388.1

47. DTMP kinase, EC 2.7.4.9
   ATP + DTMP <-> ADP + DTDP  (cytosol)
   Genes: WP_066804499.1

48. Nucleoside-diphosphate kinase (ATP:dTDP), EC 2.7.4.6
   ATP + DTDP <-> ADP + DTTP  (cytosol)
   Genes: WP_066804063.1 or WP_066804138.1

49. Nucleoside triphosphate pyrophosphorylase (dttp), EC 3.6.1.19
   DTTP + H2O -> DTMP + H+ + Diphosphate  (cytosol)
   Genes: WP_066805145.1

50. 5'-nucleotidase (dTMP), EC 3.1.3.89
   DTMP + H2O -> Phosphate + Thymidine  (cytosol)
   Genes: WP_066804494.1 or WP_066806600.1

51. Thymidine kinase (ATP:thymidine), EC 2.7.1.21
   ATP + Thymidine -> ADP + DTMP + H+  (cytosol)
   Genes: WP_066804375.1

52. Uridylate kinase (dUMP), EC 2.7.4.9
   ATP + DUMP <-> ADP + DUDP  (cytosol)
   Genes: WP_066805364.1

53. Nucleoside-diphosphate kinase (ATP:dUDP), EC 2.7.4.6
   ATP + DUDP <-> ADP + DUTP  (cytosol)
   Genes: WP_066804063.1 or WP_066804138.1

54. DUTP diphosphatase, EC 3.6.1.23
   DUTP + H2O -> DUMP + H+ + Diphosphate  (cytosol)
   Genes: WP_066804107.1

55. Ribonucleoside-diphosphate reductase (CDP), EC 1.17.4.1
   CDP + Reduced thioredoxin -> DCDP + H2O + Oxidized thioredoxin  (cytosol)
   Genes: WP_066799140.1 or WP_066804733.1

56. Diguanylate cyclase
   2 GTP -> 2 Diphosphate + Cyclic diguanosine monophosphate  (cytosol)
   Genes: WP_066799683.1 or WP_066800995.1 or WP_066801411.1 or WP_066801642.1 or WP_066801693.1 or WP_066806569.1 or WP_099093189.1

57. GTP amine hydrolysis (spontaneous)
   GTP + H+ + H2O -> Ammonium + XTP  (cytosol)
   Genes: none (spontaneous)

58. Nucleoside triphosphate pyrophosphorylase (xtp), EC 3.6.1.66
   H2O + XTP -> H+ + Diphosphate + Xanthosine 5'-phosphate  (cytosol)
   Genes: WP_066800768.1

59. Guanylate cyclase, EC 4.6.1.2
   GTP -> 3',5'-Cyclic GMP + Diphosphate  (cytosol)
   Genes: WP_066800038.1 or WP_066802146.1

60. 3',5'-cyclic-nucleotide phosphodiesterase, EC 3.1.4.35
   3',5'-Cyclic GMP + H2O -> GMP + H+  (cytosol)
   Genes: WP_078063813.1

61. Linear diguanylate phosphodiesterase
   H2O + 5-Phosphoguanylyl(3->5)guanosine -> 2 GMP + H+  (cytosol)

62. Nucleoside-diphosphate kinase (ATP:GDP), EC 2.7.4.6
   ATP + GDP <-> ADP + GTP  (cytosol)
   Genes: WP_066804063.1 or WP_066804138.1

63. Nucleoside-diphosphate kinase (ATP:UDP), EC 2.7.4.6
   ATP + UDP <-> ADP + UTP  (cytosol)
   Genes: WP_066804063.1 or WP_066804138.1

64. Nucleoside triphosphate pyrophosphorylase (utp), EC 3.6.1.8
   H2O + UTP -> H+ + Diphosphate + UMP  (cytosol)
   Genes: WP_066805145.1

65. Ribonucleoside triphosphate reductase  UTP, EC 1.17.4.2
   Reduced thioredoxin + UTP -> DUTP + H2O + Oxidized thioredoxin  (cytosol)
   Genes: WP_066805887.1

66. Nicotinate-nucleotide adenylyltransferase, EC 2.7.7.18
   ATP + H+ + Nicotinate D-ribonucleotide <-> Deamino-NAD+ + Diphosphate  (cytosol)
   Genes: WP_078063804.1

67. 5'-nucleotidase (CMP), EC 3.1.3.91
   CMP + H2O -> Cytidine + Phosphate  (cytosol)
   Genes: WP_066804494.1 or WP_066806600.1

68. Cytidine deaminase, EC 3.5.4.5
   Cytidine + H+ + H2O -> Ammonium + Uridine  (cytosol)
   Genes: WP_066799708.1

69. 5'-nucleotidase (AMP), EC 3.1.3.5
   AMP + H2O -> Adenosine + Phosphate  (cytosol)
   Genes: WP_066804494.1 or WP_066806600.1

70. Adenosine kinase, EC 2.7.1.74
   Adenosine + ATP -> ADP + AMP + H+  (cytosol)
   Genes: WP_066803784.1 or WP_066804138.1

71. Nucleoside-triphosphatase (GTP), EC 3.6.5.6
   GTP + H2O -> GDP + H+ + Phosphate  (cytosol)
   Genes: WP_066801969.1

72. Nucleoside triphosphate pyrophosphorylase (gtp), EC 3.6.1.8
   GTP + H2O -> GMP + H+ + Diphosphate  (cytosol)
   Genes: WP_066803470.1 or WP_066805145.1

73. Nucleoside triphosphate pyrophosphorylase (atp), EC 3.6.1.8
   ATP + H2O -> AMP + H+ + Diphosphate  (cytosol)
   Genes: WP_066805145.1

74. Pyruvate kinase(2), EC 2.7.1.40
   H+ + Phosphoenolpyruvate + UDP -> Pyruvate + UTP  (cytosol)
   Genes: WP_066801548.1

75. Pyruvate kinase(3), EC 2.7.1.40
   GDP + H+ + Phosphoenolpyruvate -> GTP + Pyruvate  (cytosol)
   Genes: WP_066801548.1

76. Ribonucleoside-diphosphate reductase (ADP), EC 1.17.4.1
   ADP + Reduced thioredoxin -> DADP + H2O + Oxidized thioredoxin  (cytosol)
   Genes: WP_066799140.1 or WP_066804733.1

77. Deoxyadenylate kinase, EC 2.7.4.3
   ATP + DAMP <-> ADP + DADP  (cytosol)
   Genes: WP_066804138.1 or WP_066804302.1

78. Nucleoside-diphosphate kinase (ATP:dADP), EC 2.7.4.6
   ATP + DADP <-> ADP + DATP  (cytosol)
   Genes: WP_066804063.1 or WP_066804138.1

79. DATP amine hydrolysis (spontaneous)
   DATP + H+ + H2O -> DITP + Ammonium  (cytosol)
   Genes: none (spontaneous)

80. Nucleoside triphosphate pyrophosphorylase (ditp), EC 3.6.1.66
   DITP + H2O -> DIMP + H+ + Diphosphate  (cytosol)
   Genes: WP_066800768.1

81. 5'-nucleotidase (dIMP)
   DIMP + H2O -> Deoxyinosine + Phosphate  (cytosol)

82. Nucleoside triphosphate pyrophosphorylase (datp), EC 3.6.1.19
   DATP + H2O -> DAMP + H+ + Diphosphate  (cytosol)
   Genes: WP_066805145.1

83. 5'-nucleotidase (dAMP), EC 3.1.3.89
   DAMP + H2O -> Deoxyadenosine + Phosphate  (cytosol)
   Genes: WP_066804494.1 or WP_066806600.1

84. Ribonucleoside-diphosphate reductase (GDP), EC 1.17.4.1
   GDP + Reduced thioredoxin -> DGDP + H2O + Oxidized thioredoxin  (cytosol)
   Genes: WP_066799140.1 or WP_066804733.1

85. Deoxyguanylate kinase (dGMP:ATP), EC 2.7.4.8
   ATP + DGMP <-> ADP + DGDP  (cytosol)
   Genes: WP_066805710.1

86. Nucleoside-diphosphate kinase (ATP:dGDP), EC 2.7.4.6
   ATP + DGDP <-> ADP + DGTP  (cytosol)
   Genes: WP_066804063.1 or WP_066804138.1

87. Nucleoside triphosphate pyrophosphorylase (dgtp), EC 3.6.1.19
   DGTP + H2O -> DGMP + H+ + Diphosphate  (cytosol)
   Genes: WP_066803470.1 or WP_066805145.1

88. 5'-nucleotidase (dGMP), EC 3.1.3.89
   DGMP + H2O -> Deoxyguanosine + Phosphate  (cytosol)
   Genes: WP_066804494.1 or WP_066806600.1

89. Nucleoside triphosphate tripolyhydrolase, EC 3.1.5.1
   DGTP + H2O -> Deoxyguanosine + Inorganic triphosphate  (cytosol)
   Genes: WP_078063613.1

90. Ribonucleoside-diphosphate reductase (UDP), EC 1.17.4.1
   Reduced thioredoxin + UDP -> DUDP + H2O + Oxidized thioredoxin  (cytosol)
   Genes: WP_066799140.1 or WP_066804733.1

91. Ribonucleoside triphosphate reductase  ATP, EC 1.17.4.2
   ATP + Reduced thioredoxin -> DATP + H2O + Oxidized thioredoxin  (cytosol)
   Genes: WP_066805887.1

92. Ribonucleoside triphosphate reductase  GTP, EC 1.17.4.2
   GTP + Reduced thioredoxin -> DGTP + H2O + Oxidized thioredoxin  (cytosol)
   Genes: WP_066805887.1

Subsystem: Nucleotide Salvage Pathway